Glutamate metabolism in Erythrobacter litoralis HTCC2594
Subsystem of EMBL GEMs Erythrobacter litoralis HTCC2594, a genome-scale metabolic model of Erythrobacter litoralis HTCC2594. It holds 6 reactions and 5 genes.
The model file names no subsystems; reactions are grouped by the subsystem or pathway that their identifiers have in BiGG, VMH, KEGG or MetaCyc, so a group may be only a fragment of its pathway.

1. Glutaminase (GLUNpp), EC 6.3.5.5
   L-Glutamine + H2O => L-Glutamate + Ammonium  (periplasm)
   Genes: WP_011413378.1

2. Glutamine synthetase (GLNS), EC 6.3.1.2
   ATP + L-Glutamate + Ammonium => ADP + L-Glutamine + H+ + Phosphate  (cytosol)
   Genes: WP_011413300.1

3. Glutaminase (GLUN), EC 6.3.5.5
   L-Glutamine + H2O => L-Glutamate + Ammonium  (cytosol)
   Genes: WP_011413378.1

4. Glutamate dehydrogenase  NAD (GLUDxi), EC 1.4.1.4
   L-Glutamate + H2O + NAD+ => 2-Oxoglutarate + H+ + NADH + Ammonium  (cytosol)
   Genes: WP_011413682.1

5. Glutamate dehydrogenase (NADP) (GLUDy), EC 1.4.1.4
   L-Glutamate + H2O + NADP+ <=> 2-Oxoglutarate + H+ + NADPH + Ammonium  (cytosol)
   Genes: WP_011413682.1

6. Glutamate synthase (NADPH) (GLUSy), EC 1.4.1.13
   2-Oxoglutarate + L-Glutamine + H+ + NADPH => 2 L-Glutamate + NADP+  (cytosol)
   Genes: WP_011415339.1 and WP_011415340.1

Genes: WP_011413300.1, WP_011413682.1, WP_011413378.1, WP_011415339.1, WP_011415340.1